Hydrogen sulfide biosynthesis in Diaporthe helianthi

Class: Sulfur metabolism. Proteins placed by automatic annotation (unreviewed entries).

Sub-pathway: sulfite from sulfate
Step 1 of 3: sulfate adenylyltransferase (EC 2.7.7.4); adenylyl-sulfate kinase (EC 2.7.1.25). Genes: MET3 (DHEL01_v203109, A0A2P5I7N9)
  sulfate + ATP + H(+) = adenosine 5'-phosphosulfate + diphosphate [RHEA:18133]
  adenosine 5'-phosphosulfate + ATP = 3'-phosphoadenylyl sulfate + ADP + H(+) [RHEA:24152]
Step 2 of 3: adenylyl-sulfate kinase (EC 2.7.1.25). Genes: DHEL01_v201206 (A0A2P5ID34)
  adenosine 5'-phosphosulfate + ATP = 3'-phosphoadenylyl sulfate + ADP + H(+) [RHEA:24152]
